Menaquinone biosynthesis in Planotetraspora kaengkrachanensis

Class: Quinol/quinone metabolism. Proteins placed by automatic annotation (unreviewed entries).

Sub-pathway: menaquinol from 1,4-dihydroxy-2-naphthoate
Step 1 of 2: 1,4-dihydroxy-2-naphthoate polyprenyltransferase (EC 2.5.1.74). Genes: menA (Pka01_24220, A0A8J3LYX9)
  an all-trans-polyprenyl diphosphate + 1,4-dihydroxy-2-naphthoate + H(+) = a 2-demethylmenaquinol + CO2 + diphosphate [RHEA:26478]
Step 2 of 2: demethylmenaquinone methyltransferase (EC 2.1.1.163). Genes: menG (Pka01_14620, A0A8J3LX51)
  a 2-demethylmenaquinol + S-adenosyl-L-methionine = a menaquinol + S-adenosyl-L-homocysteine + H(+) [RHEA:42640]

Not placed at a step:
Member: 2-succinyl-5-enolpyruvyl-6-hydroxy-3-cyclohexene-1-carboxylic-acid synthase (EC 2.2.1.9). Genes: menD (Pka01_36780, A0A8J3PS57)
  isochorismate + 2-oxoglutarate + H(+) = 5-enolpyruvoyl-6-hydroxy-2-succinyl-cyclohex-3-ene-1-carboxylate + CO2 [RHEA:25593]
Member: 1,4-dihydroxy-2-naphthoyl-CoA synthase (EC 4.1.3.36). Genes: menB (Pka01_36770, A0A8J3M9A7)
  2-succinylbenzoyl-CoA + H(+) = 1,4-dihydroxy-2-naphthoyl-CoA + H2O [RHEA:26562]
Other members. Genes: menC_1 (Pka01_07570, A0A8J3LVN1), menC_2 (Pka01_29580, A0A8J3PRI3)
